Organism: Shewanella livingstonensis. Proteins placed by automatic annotation (unreviewed entries).

Member: nitrite reductase (cytochrome; ammonia-forming) (EC 1.7.2.2). Genes: nrfA (EGC82_18490, A0A3G8LYN9)
  6 Fe(III)-[cytochrome c] + NH4(+) + 2 H2O = 6 Fe(II)-[cytochrome c] + nitrite + 8 H(+) [RHEA:13089]
Other members. Genes: EGC82_13735 (A0A3G8LVS8)

Pathway: nitrate reduction (assimilation) (nitrogen metabolism) in Shewanella livingstonensis.
